L-tryptophan biosynthesis in Desulfoluna spongiiphila

Class: Amino-acid biosynthesis. Proteins placed by automatic annotation (unreviewed entries).

Sub-pathway: L-tryptophan from chorismate
Step 2 of 5: anthranilate phosphoribosyltransferase (EC 2.4.2.18). Genes: trpD (SAMN05216233_106187, A0A1G5ERW0)
  N-(5-phospho-beta-D-ribosyl)anthranilate + diphosphate = 5-phospho-alpha-D-ribose 1-diphosphate + anthranilate [RHEA:11768]
Step 3 of 5: phosphoribosylanthranilate isomerase (EC 5.3.1.24). Genes: trpF (SAMN05216233_106185, A0A1G5ERQ9)
  N-(5-phospho-beta-D-ribosyl)anthranilate = 1-(2-carboxyphenylamino)-1-deoxy-D-ribulose 5-phosphate [RHEA:21540]
Step 4 of 5: indole-3-glycerol-phosphate synthase (EC 4.1.1.48). Genes: trpC (SAMN05216233_106186, A0A1G5ERV8)
  1-(2-carboxyphenylamino)-1-deoxy-D-ribulose 5-phosphate + H(+) = (1S,2R)-1-C-(indol-3-yl)glycerol 3-phosphate + CO2 + H2O [RHEA:23476]
Step 5 of 5: tryptophan synthase (EC 4.2.1.20). Genes: trpA (SAMN05216233_106183, A0A1G5ERP2), trpB (SAMN05216233_106184, A0A1G5ERR2), trpB (SAMN05216233_11433, A0A1G5HH85)
  (1S,2R)-1-C-(indol-3-yl)glycerol 3-phosphate + L-serine = D-glyceraldehyde 3-phosphate + L-tryptophan + H2O [RHEA:10532]
